# External stimuli response > light

Organism: Erigeron canadensis
Source: MapMan bin assignment (PLAZA 5.0)

External stimuli response > light > red/far red light (21):
ECA233G1443, ECA233G4603, ECA234G0823, ECA234G3468, ECA234G3746, ECA234G3936, ECA234G4732, ECA236G0211, ECA236G0717, ECA236G1396, ECA236G2004, ECA236G4006, ECA236G4458, ECA240G2574, ECA240G3643, ECA240G3895, ECA246G0543, ECA247G1435, ECA248G0854, ECA248G1718, ECA248G3773

External stimuli response > light > UV-A/blue light (34):
ECA232G0230, ECA232G0660, ECA232G0963, ECA232G3663, ECA233G1609, ECA233G2717, ECA233G3156, ECA233G4149, ECA233G5433, ECA233G5879, ECA234G0115, ECA234G1748, ECA234G4854, ECA236G3042, ECA236G3414, ECA238G0608, ECA240G2480, ECA240G2764, ECA246G0004, ECA246G3756, ECA246G4032, ECA246G4283, ECA246G5067, ECA246G5276, ECA246G5312,
ECA247G0676, ECA247G2832, ECA247G3759, ECA247G3994, ECA248G0425, ECA248G1029, ECA248G1960, ECA248G2220, ECA248G2293

External stimuli response > light > UV-B light (4):
- ECA232G2956
- ECA233G5819
- ECA234G0012
- ECA246G3899

Identifier: 26.1
Parent bin: External stimuli response
Child terms with annotated genes: External stimuli response > light > red/far red light (21); External stimuli response > light > UV-A/blue light (34); External stimuli response > light > UV-B light (4)
